GDP-L-fucose biosynthesis via de novo pathway in Pachyramphus minor

Class: Nucleotide-sugar biosynthesis. Proteins placed by automatic annotation (unreviewed entries).

Sub-pathway: GDP-L-fucose from GDP-alpha-D-mannose
Step 1 of 2: GDP-mannose 4,6-dehydratase (EC 4.2.1.47). Genes: Gmds (PACMIN_R03586, A0A7K5D4Y4)
  GDP-alpha-D-mannose = GDP-4-dehydro-alpha-D-rhamnose + H2O [RHEA:23820]
Step 2 of 2: GDP-L-fucose synthase (EC 1.1.1.271). Genes: Tsta3 (PACMIN_R02948, A0A7K5DP36)
  GDP-beta-L-fucose + NADP(+) = GDP-4-dehydro-alpha-D-rhamnose + NADPH + H(+) [RHEA:18885]
